Organism: Plasmodium falciparum

Inferred computationally, by protein orthology, from the curated human pathway; names of forms and residue numbers follow that pathway's proteins.

Steps (the source gives no order):

Reaction 1: Active p38 MAPK phosphorylates MAPKAPK2 or 3
Reaction: 3 ATP + p-p38 MAPK: MAPKAPK2,3 → p-p38 MAPK:p-MAPKAPK2/3 + 3 ADP
Compartment: nucleoplasm
Enzyme or catalyst: p-p38 MAPK: MAPKAPK2,3, protein serine/threonine kinase activity (active unit: p-MAPK11/p-MAPK14) (EC 2.7.11.-)
Where:
  p-p38 MAPK: MAPKAPK2,3 = complex of MAPKAP2,3, p-MAPK11/p-MAPK14
  MAPKAP2,3 = any of Homologues of MAPKAPK2, MAPKAPK3 (CDPK2)
  Homologues of MAPKAPK2 = any of MAPKAPK2 (PF3D7_1352600), MAPKAPK2 (CDPK1), MAPKAPK2 (PF3D7_0926000), MAPKAPK2 (CDPK4), MAPKAPK2 (CDPK2), MAPKAPK2 homologue Q8IID5, MAPKAPK2 (PF3D7_1104900), MAPKAPK2 (CDPK3)
  p-MAPK11/p-MAPK14 = any of p-T180,Y182-MAPK11 homologue Q7KQK7, p-T180,Y182-MAPK14 homologue Q7KQK7
  p-T180,Y182-MAPK11 homologue Q7KQK7: with O-phospho-L-threonine at 180, O4'-phospho-L-tyrosine at 182
  p-T180,Y182-MAPK14 homologue Q7KQK7: with O-phospho-L-threonine at 180, O4'-phospho-L-tyrosine at 182
  p-p38 MAPK:p-MAPKAPK2/3 = complex of Active MAPKAP kinase, p-MAPK11/p-MAPK14
  Active MAPKAP kinase = any of Homologues of p-T222,S272,T334-MAPKAPK2, p-S,2T-MAPKAPK3 (CDPK2)
  Homologues of p-T222,S272,T334-MAPKAPK2 = any of p-T222,S272,T334-MAPKAPK2 (PF3D7_1352600), p-T222,S272,T334-MAPKAPK2 (CDPK1), p-T222,S272,T334-MAPKAPK2 (PF3D7_0926000), p-T222,S272,T334-MAPKAPK2 (CDPK4), p-T222,S272,T334-MAPKAPK2 (CDPK2), p-T222,S272,T334-MAPKAPK2 homologue Q8IID5, p-T222,S272,T334-MAPKAPK2 (PF3D7_1104900), p-T222,S272,T334-MAPKAPK2 (CDPK3)
  p-T222,S272,T334-MAPKAPK2 (PF3D7_1352600): with O-phospho-L-threonine at 222, O-phospho-L-serine at 272, O-phospho-L-threonine at 334
  p-T222,S272,T334-MAPKAPK2 (CDPK1): with O-phospho-L-threonine at 222, O-phospho-L-serine at 272, O-phospho-L-threonine at 334
  p-T222,S272,T334-MAPKAPK2 (PF3D7_0926000): with O-phospho-L-threonine at 222, O-phospho-L-serine at 272, O-phospho-L-threonine at 334
  p-T222,S272,T334-MAPKAPK2 (CDPK4): with O-phospho-L-threonine at 222, O-phospho-L-serine at 272, O-phospho-L-threonine at 334
  p-T222,S272,T334-MAPKAPK2 (CDPK2): with O-phospho-L-threonine at 222, O-phospho-L-serine at 272, O-phospho-L-threonine at 334
  p-T222,S272,T334-MAPKAPK2 homologue Q8IID5: with O-phospho-L-threonine at 222, O-phospho-L-serine at 272, O-phospho-L-threonine at 334
  p-T222,S272,T334-MAPKAPK2 (PF3D7_1104900): with O-phospho-L-threonine at 222, O-phospho-L-serine at 272, O-phospho-L-threonine at 334
  p-T222,S272,T334-MAPKAPK2 (CDPK3): with O-phospho-L-threonine at 222, O-phospho-L-serine at 272, O-phospho-L-threonine at 334
  p-S,2T-MAPKAPK3 (CDPK2): with 2 x O-phospho-L-threonine, O-phospho-L-serine
References, PMID: 8626550, 12171911, 17255097, 8846784, 8774846, 15287722, 17395714, 8622688
Leads on, in another pathway, to: Nuclear export of human p38 MAPK mediated by its substrate MAPKAPK2 or 3

Reaction 2: Active p38 MAPK phosphorylates MAPKAPK5
Reaction: ATP + phospho-p38 MAPK: MAPKAPK5 → ADP + phospho-p38 MAPK:p-T-182-MAPKAPK5
Compartment: nucleoplasm
Enzyme or catalyst: phospho-p38 MAPK: MAPKAPK5, protein serine/threonine kinase activity (EC 2.7.11.-)
Where:
  phospho-p38 MAPK: MAPKAPK5 = complex of p-MAPK11/p-MAPK14, Homologues of MAPKAPK5
  Homologues of MAPKAPK5 = any of MAPKAPK5 (PF3D7_1352600), MAPKAPK5 (CDPK1), MAPKAPK5 (PF3D7_0926000), MAPKAPK5 (CDPK4), MAPKAPK5 (CDPK2), MAPKAPK5 homologue Q8IID5, MAPKAPK5 (PF3D7_1104900), MAPKAPK5 (CDPK3)
  phospho-p38 MAPK:p-T-182-MAPKAPK5 = complex of Homologues of p-T182-MAPKAPK5, p-MAPK11/p-MAPK14
  Homologues of p-T182-MAPKAPK5 = any of p-T182-MAPKAPK5 (PF3D7_1352600), p-T182-MAPKAPK5 (CDPK1), p-T182-MAPKAPK5 (PF3D7_0926000), p-T182-MAPKAPK5 (CDPK4), p-T182-MAPKAPK5 (CDPK2), p-T182-MAPKAPK5 homologue Q8IID5, p-T182-MAPKAPK5 (PF3D7_1104900), p-T182-MAPKAPK5 (CDPK3)
  p-T182-MAPKAPK5 (PF3D7_1352600): with O-phospho-L-threonine at 182
  p-T182-MAPKAPK5 (CDPK1): with O-phospho-L-threonine at 182
  p-T182-MAPKAPK5 (PF3D7_0926000): with O-phospho-L-threonine at 182
  p-T182-MAPKAPK5 (CDPK4): with O-phospho-L-threonine at 182
  p-T182-MAPKAPK5 (CDPK2): with O-phospho-L-threonine at 182
  p-T182-MAPKAPK5 homologue Q8IID5: with O-phospho-L-threonine at 182
  p-T182-MAPKAPK5 (PF3D7_1104900): with O-phospho-L-threonine at 182
  p-T182-MAPKAPK5 (CDPK3): with O-phospho-L-threonine at 182
References, PMID: 9628874

Participating genes (9): CDPK1, CDPK2, CDPK3, CDPK4, PF3D7_0926000, PF3D7_1104900, PF3D7_1352600, Q7KQK7, Q8IID5

Pathway: Oxidative Stress Induced Senescence
Reactome R-PFA-2559580

Parent pathway: Cellular Senescence

References, PMID: 12171911, 9529249, 16436515, 15287722, 17254968, 17395714, 9195981, 8626550, 15866172, 19462008, 8259215, 12435631, 17210787, 9030721, 17344414, 19451217, 7588633, 22020331, 17332741, 8774846, 11564866, 9628874, 19528227, 12134156, 9162092, 12189133, 8622688, 16337592, 8622669, 15563468, 19451218, 8846784, 12808055, 9564042, 11062067, 22325352, 7816143, 8974401, 14532106